CDP-diacylglycerol biosynthesis in Tranquillimonas alkanivorans

Class: Phospholipid metabolism. Proteins placed by automatic annotation (unreviewed entries).

Sub-pathway: CDP-diacylglycerol from sn-glycerol 3-phosphate
Step 1 of 3: glycerol-3-phosphate 1-O-acyltransferase (EC 2.3.1.15). Genes: SAMN04488047_105212 (A0A1I5PQU9)
  sn-glycerol 3-phosphate + an acyl-CoA = a 1-acyl-sn-glycero-3-phosphate + CoA [RHEA:15325]
Step 3 of 3: phosphatidate cytidylyltransferase (EC 2.7.7.41). Genes: SAMN04488047_104101 (A0A1I5NX17)
  a 1,2-diacyl-sn-glycero-3-phosphate + CTP + H(+) = a CDP-1,2-diacyl-sn-glycerol + diphosphate [RHEA:16229]
